L-histidine biosynthesis in Peptoclostridium acidaminophilum DSM 3953

Class: Amino-acid biosynthesis. Proteins placed by automatic annotation (unreviewed entries).

Sub-pathway: L-histidine from 5-phospho-alpha-D-ribose 1-diphosphate
Step 1 of 9: ATP phosphoribosyltransferase (EC 2.4.2.17). Genes: hisG (EAL2_c14140, W8T4N3)
  1-(5-phospho-beta-D-ribosyl)-ATP + diphosphate = 5-phospho-alpha-D-ribose 1-diphosphate + ATP [RHEA:18473]
Step 3 of 9: phosphoribosyl-AMP cyclohydrolase (EC 3.5.4.19); phosphoribosyl-ATP diphosphatase (EC 3.6.1.31). Genes: hisI (EAL2_c14080, W8TFV5)
  1-(5-phospho-beta-D-ribosyl)-5'-AMP + H2O = 1-(5-phospho-beta-D-ribosyl)-5-[(5-phospho-beta-D-ribosylamino)methylideneamino]imidazole-4-carboxamide [RHEA:20049]
  1-(5-phospho-beta-D-ribosyl)-ATP + H2O = 1-(5-phospho-beta-D-ribosyl)-5'-AMP + diphosphate + H(+) [RHEA:22828]
Step 4 of 9: 1-(5-phosphoribosyl)-5-[(5-phosphoribosylamino)methylideneamino]imidazole-4-carboxamide isomerase (EC 5.3.1.16). Genes: hisA (EAL2_c14100, W8T765)
  1-(5-phospho-beta-D-ribosyl)-5-[(5-phospho-beta-D-ribosylamino)methylideneamino]imidazole-4-carboxamide = 5-[(5-phospho-1-deoxy-D-ribulos-1-ylimino)methylamino]-1-(5-phospho-beta-D-ribosyl)imidazole-4-carboxamide [RHEA:15469]
Step 5 of 9: imidazole glycerol-phosphate synthase (EC 4.3.2.10). Genes: hisF (EAL2_c14090, W8T4N0)
  5-[(5-phospho-1-deoxy-D-ribulos-1-ylimino)methylamino]-1-(5-phospho-beta-D-ribosyl)imidazole-4-carboxamide + L-glutamine = D-erythro-1-(imidazol-4-yl)glycerol 3-phosphate + 5-amino-1-(5-phospho-beta-D-ribosyl)imidazole-4-carboxamide + L-glutamate + H(+) [RHEA:24793]
Step 5 of 9: imidazole glycerol-phosphate synthase (EC 4.3.2.10); glutaminase (EC 3.5.1.2). Genes: hisH (EAL2_c14110, W8U740)
  5-[(5-phospho-1-deoxy-D-ribulos-1-ylimino)methylamino]-1-(5-phospho-beta-D-ribosyl)imidazole-4-carboxamide + L-glutamine = D-erythro-1-(imidazol-4-yl)glycerol 3-phosphate + 5-amino-1-(5-phospho-beta-D-ribosyl)imidazole-4-carboxamide + L-glutamate + H(+) [RHEA:24793]
  L-glutamine + H2O = L-glutamate + NH4(+) [RHEA:15889]
Step 6 of 9: imidazoleglycerol-phosphate dehydratase (EC 4.2.1.19). Genes: hisB (EAL2_c14120, W8TKK1)
  D-erythro-1-(imidazol-4-yl)glycerol 3-phosphate = 3-(imidazol-4-yl)-2-oxopropyl phosphate + H2O [RHEA:11040]
Step 7 of 9: histidinol-phosphate transaminase (EC 2.6.1.9). Genes: hisC2 (EAL2_808p04120, W8UAU1)
  L-histidinol phosphate + 2-oxoglutarate = 3-(imidazol-4-yl)-2-oxopropyl phosphate + L-glutamate [RHEA:23744]
Step 8 of 9: histidinol-phosphatase (EC 3.1.3.15). Genes: hisK (EAL2_c02650, W8TCN6)
  L-histidinol phosphate + H2O = L-histidinol + phosphate [RHEA:14465]
Step 9 of 9: histidinol dehydrogenase (EC 1.1.1.23). Genes: hisD (EAL2_c14130, W8TFW0)
  L-histidinol + 2 NAD(+) + H2O = L-histidine + 2 NADH + 3 H(+) [RHEA:20641]

Not placed at a step:
Other members. Genes: hisZ (EAL2_c14150, W8T770)
